D-alanine biosynthesis in Sediminivirga luteola

Class: Amino-acid biosynthesis. Proteins placed by automatic annotation (unreviewed entries).

Sub-pathway: D-alanine from L-alanine
Step 1 of 1: alanine racemase (EC 5.1.1.1). Genes: alr (GCM10011333_10910, A0A8J2XK07)
  L-alanine = D-alanine [RHEA:20249]
